Pathway: Butanoate metabolism - eko
KEGG pathway eko00650
Organism: eko
Derived from the reference map by orthology, which does not show that the pathway is active here.
Class: Metabolism > Carbohydrate metabolism

GABA (gamma-Aminobutyrate) shunt (module M00027, complete in this genome)
(1) L-Glutamate => 4-Aminobutanoate. L-Glutamate <=> 4-Aminobutanoate + CO2 (R00261, EC 4.1.1.15). Catalysed by glutamate decarboxylase: EKO11_2326, EKO11_0222.
(2) 4-Aminobutanoate <=> Succinate semialdehyde. 4-Aminobutanoate + 2-Oxoglutarate <=> Succinate semialdehyde + L-Glutamate (R01648, EC 2.6.1.19). Catalysed by 4-aminobutyrate aminotransferase: EKO11_2548; 4-aminobutyrate aminotransferase / (S)-3-amino-2-methylpropionate transaminase / 5-aminovalerate transaminase: EKO11_1109.
(3) Succinate semialdehyde => Succinate. Succinate semialdehyde + NAD+ + H2O <=> Succinate + NADH + H+ (R00713, EC 1.2.1.16, 1.2.1.24). Catalysed by succinate-semialdehyde dehydrogenase / glutarate-semialdehyde dehydrogenase: EKO11_1110; succinate-semialdehyde dehydrogenase: EKO11_2291. Alternatively: Succinate semialdehyde + NADP+ + H2O <=> Succinate + NADPH + H+ (R00714, EC 1.2.1.16, 1.2.1.79). Catalysed by succinate-semialdehyde dehydrogenase / glutarate-semialdehyde dehydrogenase: EKO11_1110; succinate-semialdehyde dehydrogenase: EKO11_2291.

Further reactions
* Acetyl-CoA <=> Acetoacetyl-CoA. 2 Acetyl-CoA <=> CoA + Acetoacetyl-CoA (R00238, EC 2.3.1.9). Catalysed by acetyl-CoA C-acetyltransferase: EKO11_0896.
* Acetoacetyl-CoA <=> Acetoacetate. Acetoacetyl-CoA + Acetate <=> Acetoacetate + Acetyl-CoA (R01359, EC 2.8.3.8). Catalysed by acetate CoA-transferase: EKO11_2081.
* Succinate <=> Fumarate. Quinone + Succinate <=> Hydroquinone + Fumarate (R02164, EC 1.3.5.1). Catalysed by succinate dehydrogenase flavoprotein subunit: EKO11_3156; succinate dehydrogenase iron-sulfur subunit: EKO11_3155; succinate dehydrogenase cytochrome b subunit: EKO11_3158; succinate dehydrogenase membrane anchor subunit: EKO11_3157; succinate dehydrogenase flavoprotein subunit: EKO11_4159; succinate dehydrogenase iron-sulfur subunit: EKO11_4160; succinate dehydrogenase subunit C: EKO11_4161; succinate dehydrogenase subunit D: EKO11_4162.
* (R)-Malate <=> Pyruvate. (R)-Malate + NAD+ <=> Pyruvate + CO2 + NADH + H+ (R00215, EC 1.1.1.83). Catalysed by tartrate dehydrogenase/decarboxylase / D-malate dehydrogenase: EKO11_1973.
* Pyruvate => Acetyl-CoA. Acetyl-CoA + Formate <=> CoA + Pyruvate (R00212, EC 2.3.1.54). Catalysed by formate C-acetyltransferase: EKO11_0603, EKO11_2934.
* Pyruvate => (S)-2-Acetolactate. (S)-2-Acetolactate + CO2 <=> 2 Pyruvate (R00226, EC 2.2.1.6). Catalysed by acetolactate synthase I/II/III large subunit: EKO11_0032, EKO11_3837, EKO11_4588; acetolactate synthase I/III small subunit: EKO11_0033, EKO11_3836; acetolactate synthase II small subunit: EKO11_4587.
* Pyruvate => Acetyl-CoA. 2 Reduced ferredoxin + Acetyl-CoA + CO2 + 2 H+ <=> 2 Oxidized ferredoxin + Pyruvate + CoA (R01196, EC 1.2.7.1). Catalysed by pyruvate-ferredoxin/flavodoxin oxidoreductase: EKO11_2436.
* Butanal => Butanoyl-CoA. Butanal + CoA + NAD+ <=> Butanoyl-CoA + NADH + H+ (R01172, EC 1.2.1.10). Catalysed by acetaldehyde dehydrogenase / alcohol dehydrogenase: EKO11_2613; acetaldehyde dehydrogenase: EKO11_3491.
* Butanoyl-CoA <=> Butanoic acid. Butanoyl-CoA + Acetate <=> Butanoic acid + Acetyl-CoA (R01179, EC 2.8.3.8). Catalysed by acetate CoA-transferase: EKO11_2081.
* Crotonoyl-CoA <=> (S)-3-Hydroxybutanoyl-CoA. (S)-3-Hydroxybutanoyl-CoA <=> Crotonoyl-CoA + H2O (R03026, EC 4.2.1.17). Catalysed by enoyl-CoA hydratase: EKO11_2420; 3-hydroxyacyl-CoA dehydrogenase / enoyl-CoA hydratase / 3-hydroxybutyryl-CoA epimerase: EKO11_1425; 3-hydroxyacyl-CoA dehydrogenase / enoyl-CoA hydratase / 3-hydroxybutyryl-CoA epimerase / enoyl-CoA isomerase: EKO11_4513.
* (S)-3-Hydroxybutanoyl-CoA <=> Acetoacetyl-CoA. (S)-3-Hydroxybutanoyl-CoA + NAD+ <=> Acetoacetyl-CoA + NADH + H+ (R01975, EC 1.1.1.35). Catalysed by 3-hydroxyacyl-CoA dehydrogenase / enoyl-CoA hydratase / 3-hydroxybutyryl-CoA epimerase: EKO11_1425; 3-hydroxyacyl-CoA dehydrogenase / enoyl-CoA hydratase / 3-hydroxybutyryl-CoA epimerase / enoyl-CoA isomerase: EKO11_4513.
* (S)-3-Hydroxybutanoyl-CoA <=> Acetoacetyl-CoA. (S)-3-Hydroxybutanoyl-CoA + NADP+ <=> Acetoacetyl-CoA + NADPH + H+ (R01976, EC 1.1.1.157). Catalysed by 3-hydroxybutyryl-CoA dehydrogenase: EKO11_2418.
* (S)-3-Hydroxybutanoyl-CoA <=> (R)-3-Hydroxybutanoyl-CoA (R03276, EC 5.1.2.3). Catalysed by 3-hydroxyacyl-CoA dehydrogenase / enoyl-CoA hydratase / 3-hydroxybutyryl-CoA epimerase: EKO11_1425; 3-hydroxyacyl-CoA dehydrogenase / enoyl-CoA hydratase / 3-hydroxybutyryl-CoA epimerase / enoyl-CoA isomerase: EKO11_4513.
* 4-Hydroxybutanoic acid <=> Succinate semialdehyde. 4-Hydroxybutanoic acid + NAD+ <=> Succinate semialdehyde + NADH + H+ (R01644, EC 1.1.1.61). Catalysed by 4-hydroxybutyrate dehydrogenase / sulfolactaldehyde 3-reductase: EKO11_4480.

Compounds on the reference map, across all species
Pyruvate; Acetyl-CoA; L-Glutamate; 2-Oxoglutarate; Succinate; Succinyl-CoA; Fumarate; Methanol; Butanoyl-CoA; Acetoacetate; Acetone; Succinate semialdehyde; Butanoic acid; Acetoacetyl-CoA; 4-Aminobutanoate; (S)-3-Hydroxy-3-methylglutaryl-CoA; (R)-Malate; Diacetyl; (R)-Acetoin; Crotonoyl-CoA; 4-Hydroxybutanoic acid; (R)-3-Hydroxybutanoate; (S)-3-Hydroxybutanoyl-CoA; Maleic acid; Butanal; (S)-Acetoin; Propan-2-ol; Vinylacetyl-CoA; Glutaconyl-1-CoA; Butanoylphosphate; 2-Hydroxyglutarate; (R,R)-Butane-2,3-diol; (S,S)-Butane-2,3-diol; 2-Hydroxyglutaryl-CoA; (R)-3-Hydroxybutanoyl-CoA; (R)-3-((R)-3-Hydroxybutanoyloxy)butanoate; (S)-2-Acetolactate; 1-Butanol; Poly-beta-hydroxybutyrate; 3-Butynoate; 3-Butyn-1-al; 3-Butyn-1-ol; 4-Hydroxybutyryl-CoA; Methyl acetate; meso-2,3-Butanediol; Propane; Butane

Modules complete in this genome
* GABA (gamma-Aminobutyrate) shunt (M00027)

Related pathways
* Glycolysis / Gluconeogenesis; Citrate cycle (TCA cycle); Alanine, aspartate and glutamate metabolism; Arginine and proline metabolism; Pyruvate metabolism; Vitamin B6 metabolism
